L-tryptophan degradation via kynurenine pathway in Ictidomys tridecemlineatus

Class: Amino-acid degradation. Proteins placed by automatic annotation (unreviewed entries).

Sub-pathway: L-kynurenine from L-tryptophan
Step 1 of 2: tryptophan 2,3-dioxygenase (EC 1.13.11.11). Genes: TDO2 (I3MLQ4)
  L-tryptophan + O2 = N-formyl-L-kynurenine [RHEA:24536]
Step 2 of 2: arylformamidase (EC 3.5.1.9). Genes: AFMID (I3MRG2)
  N-formyl-L-kynurenine + H2O = L-kynurenine + formate + H(+) [RHEA:13009]
